Organism: Candidatus Planktophila limnetica. Proteins placed by automatic annotation (unreviewed entries).

Sub-pathway: pyridoxal 5'-phosphate from pyridoxine 5'-phosphate
Step 1 of 1: pyridoxal 5'-phosphate synthase (EC 1.4.3.5). Genes: pdxH (PHILAsVB114_00820, A0A249LDP8)
  pyridoxine 5'-phosphate + O2 = pyridoxal 5'-phosphate + H2O2 [RHEA:15149]
  pyridoxamine 5'-phosphate + O2 + H2O = pyridoxal 5'-phosphate + H2O2 + NH4(+) [RHEA:15817]

Pathway: pyridoxal 5'-phosphate salvage (cofactor metabolism) in Candidatus Planktophila limnetica.
